chlorophyll a degradation I

Organism: Cicer arietinum ICC4958
Source: Carietinum_icc4958Cyc enzyme list, placed on PMN pathways by enzyme name (computationally predicted pathway/genome database)

Identifier: PWY-5098
Pathway class: Chlorophyll a Degradation
Evidence in the reference record: computational

Summary (from the reference record of this pathway):
General Information: Chlorophyll degradation, corresponding to the loss of green color, is an integral part of leaf senescence and fruit ripening [PMID 16113212, 15012204, 10767575, 12675736]. Chlorophyll degradation occurs in plastids and is divided into early steps which are common to all plants and lead to the production of a colourless, blue-fluorescing intermediate (primary fluorescent chlorophyll catabolite or pFCC) via the formation of a red chlorophyll catabolite (RCC). The final steps of chlorophyll catabolism are species-specific and involve a diversity of modifications of pFCC before the catabolites are finally stored in the vacuole in the form of NCCs [PMID 15012204, 16448336]. NCCs share a common tetrapyrrolic skeleton with an oxygenolytically opened porphyrin macrocycle, with peripheral, species-specific modification at several side chains within different NCCs. The final conversion of modified FCCs to NCCs is a non-enzymatic reaction catalyzed by the acidic vacuolar pH. Enzymatic steps: One of the first step of chlorophyll degradation is dephytylation, or removal of the phytol moiety of the compound. A substantial portion of this phytol remains esterified with fatty acids and with acetic acid, whilst the rest is photooxidatively converted into various isoprenoid compounds. This step is catalyzed by chlorophyllases which have been described in several plants species (for review see [PMID 16448336]) and acts primarily on chlorophyll a. The second enzyme of the pathway, Mg dechelatase, remains elusive. This enzyme catalyzes the release of Mg2+ from chlorophyllide a in exchange from two protons to form pheophorbide a. Since the purification of the protein has been unsuccessful and has led to the detection of a low-molecular-weight compound rather than a protein, the removal of Mg2+ from chlorophyllide a has been postulated to be performed by a 'Mg-dechelating substance', or MCS. It is uncertain whether MCS represents an active cofactor of Mg-dechelatase. The structure of either Mg-dechelatase or MCS remains to be determined [PMID 16448336]. The next two steps are decisive in the loss of green colour. The ring-opening of, and production of the first identifiable colourless product pFCC from pheophorbide a requires two proteins from gerontoplasts membranes and stroma. Opening of the ring through oxygenolysis of pheophorbide a is catalyzed by the membrane-localized, nonheme iron-containing monooxygenase, pheophorbide a oxygenase (PaO) which yields red bilin RCC. This compound is channeled to RCCR which further reduces it to form pFCC. Both enzymes use reduced ferredoxin as immediate electron donor[PMID 15012204].

Steps:
1. chlorophyll a + H2O => H+ + chlorophyllide a + phytol (EC 3.1.1.14; RXN-7738)
   no enzyme is linked to this step in the database
2. chlorophyllide a + 2 H+ => pheophorbide a + Mg2+ (EC 4.99.1.10; RXN-7739)
   enzyme: magnesium dechelatase, encoded by Ca_13953
3. pheophorbide a + dioxygen + 2 reduced ferredoxin [iron-sulfur] cluster + 2 H+ => epoxypheophorbide a + H2O + 2 oxidized ferredoxin [iron-sulfur] cluster (RXN-17252)
   enzyme: pheophorbide a oxygenase, encoded by Ca_08371, Ca_16246, Ca_11038
4. epoxypheophorbide a + H2O => red chlorophyll catabolite (RXN-17253; spontaneous)
5. red chlorophyll catabolite + 2 reduced ferredoxin [iron-sulfur] cluster + 2 H+ => primary fluorescent chlorophyll catabolite + 2 oxidized ferredoxin [iron-sulfur] cluster (EC 1.3.7.12; RXN-7741)
   enzyme: red chlorophyll catabolite reductase, encoded by Ca_03778
6. pheophorbide a + H2O + H+ => pyropheophorbide a + methanol + CO2 (EC 3.1.1.82; 3.1.1.82-RXN)
   enzyme: pheophorbidase, encoded by Ca_12061
   follows step 2

Genes (6): Ca_13953, Ca_08371, Ca_16246, Ca_11038, Ca_03778, Ca_12061
